UDP-alpha-D-glucuronate biosynthesis in Sphingobacterium athyrii

Class: Nucleotide-sugar biosynthesis. Proteins placed by automatic annotation (unreviewed entries).

Sub-pathway: UDP-alpha-D-glucuronate from UDP-alpha-D-glucose
Step 1 of 1: UDP-glucose 6-dehydrogenase (EC 1.1.1.22). Genes: DCO56_18700 (A0A363NQ83), DCO56_15590 (A0A363NRS3)
  UDP-alpha-D-glucose + 2 NAD(+) + H2O = UDP-alpha-D-glucuronate + 2 NADH + 3 H(+) [RHEA:23596]
